Vesicle trafficking > ER export trafficking > Coat protein II (COPII) coatomer machinery > coat protein complex > scaffolding component Sec13
Salvia bowleyana, MapMan bin assignment (PLAZA 5.0)

Identifier: 22.1.1.1.1
Parent bin: Vesicle trafficking > ER export trafficking > Coat protein II (COPII) coatomer machinery > coat protein complex

Genes assigned to this bin (2):
- SalBow2G0476
- SalBow1G8656
